Pathway: Valine, leucine and isoleucine biosynthesis - Kyrpidia spormannii
KEGG pathway kyr00290
Organism: Kyrpidia spormannii (Prokaryotes > Bacteria > Bacilli > Kyrpidia)
Derived from the reference map by orthology, which does not show that the pathway is active here.
Class: Metabolism > Amino acid metabolism

Valine/isoleucine biosynthesis, pyruvate => valine / 2-oxobutanoate => isoleucine (module M00019, complete in this genome):
1) Pyruvate => (S)-2-Acetolactate. (S)-2-Acetolactate + CO2 <=> 2 Pyruvate (R00226, EC 2.2.1.6). Catalysed by acetolactate synthase I/II/III large subunit: CVV65_01565, CVV65_02920, ilvB (CVV65_11475); acetolactate synthase I/III small subunit: CVV65_11470.
2) (S)-2-Acetolactate <=> 3-Hydroxy-3-methyl-2-oxobutanoic acid (R05071, EC 1.1.1.86). Catalysed by ketol-acid reductoisomerase: CVV65_11465.
3) 3-Hydroxy-3-methyl-2-oxobutanoic acid <=> (R)-2,3-Dihydroxy-3-methylbutanoate. (R)-2,3-Dihydroxy-3-methylbutanoate + NADP+ <=> 3-Hydroxy-3-methyl-2-oxobutanoic acid + NADPH + H+ (R04440, EC 1.1.1.86). Catalysed by ketol-acid reductoisomerase: CVV65_11465.
* Alternative to steps 2-3: (S)-2-Acetolactate => (R)-2,3-Dihydroxy-3-methylbutanoate. (R)-2,3-Dihydroxy-3-methylbutanoate + NADP+ <=> (S)-2-Acetolactate + NADPH + H+ (R04439, EC 1.1.1.86). Catalysed by ketol-acid reductoisomerase: CVV65_11465.
4) (R)-2,3-Dihydroxy-3-methylbutanoate => 3-Methyl-2-oxobutanoic acid. (R)-2,3-Dihydroxy-3-methylbutanoate <=> 3-Methyl-2-oxobutanoic acid + H2O (R04441, EC 4.2.1.9). Catalysed by dihydroxy-acid dehydratase: ilvD (CVV65_11035).
5) 3-Methyl-2-oxobutanoic acid => L-Valine. L-Valine + 2-Oxoglutarate <=> 3-Methyl-2-oxobutanoic acid + L-Glutamate (R01214, EC 2.6.1.42). Catalysed by branched-chain amino acid aminotransferase: CVV65_01230, ilvE (CVV65_11480).
6) New starting compound: 2-Oxobutanoate => (S)-2-Aceto-2-hydroxybutanoate. Pyruvate + 2-Oxobutanoate <=> (S)-2-Aceto-2-hydroxybutanoate + CO2 (R08648, EC 2.2.1.6). Catalysed by acetolactate synthase I/II/III large subunit: CVV65_01565, CVV65_02920, ilvB; acetolactate synthase I/III small subunit: CVV65_11470.
7) (S)-2-Aceto-2-hydroxybutanoate <=> (R)-3-Hydroxy-3-methyl-2-oxopentanoate (R05069, EC 1.1.1.86). Catalysed by ketol-acid reductoisomerase: CVV65_11465.
8) (R)-3-Hydroxy-3-methyl-2-oxopentanoate <=> (R)-2,3-Dihydroxy-3-methylpentanoate. (R)-2,3-Dihydroxy-3-methylpentanoate + NADP+ <=> (R)-3-Hydroxy-3-methyl-2-oxopentanoate + NADPH + H+ (R05068, EC 1.1.1.86). Catalysed by ketol-acid reductoisomerase: CVV65_11465.
9) (R)-2,3-Dihydroxy-3-methylpentanoate => (S)-3-Methyl-2-oxopentanoic acid. (R)-2,3-Dihydroxy-3-methylpentanoate <=> (S)-3-Methyl-2-oxopentanoic acid + H2O (R05070, EC 4.2.1.9). Catalysed by dihydroxy-acid dehydratase: ilvD.
10) (S)-3-Methyl-2-oxopentanoic acid => L-Isoleucine. L-Isoleucine + 2-Oxoglutarate <=> (S)-3-Methyl-2-oxopentanoic acid + L-Glutamate (R02199, EC 2.6.1.42). Catalysed by branched-chain amino acid aminotransferase: CVV65_01230, ilvE.

Leucine biosynthesis, 2-oxoisovalerate => 2-oxoisocaproate (module M00432, complete in this genome):
1) 3-Methyl-2-oxobutanoic acid + Acetyl-CoA => alpha-Isopropylmalate. alpha-Isopropylmalate + CoA <=> Acetyl-CoA + 3-Methyl-2-oxobutanoic acid + H2O (R01213, EC 2.3.3.13). Catalysed by 2-isopropylmalate synthase: CVV65_11460.
2) alpha-Isopropylmalate <=> (2R,3S)-3-Isopropylmalate. alpha-Isopropylmalate <=> 2-Isopropylmaleate + H2O (R03968, EC 4.2.1.33). Catalysed by 3-isopropylmalate/(R)-2-methylmalate dehydratase large subunit: leuC (CVV65_11875); 3-isopropylmalate/(R)-2-methylmalate dehydratase small subunit: leuD (CVV65_11880). Then: (2R,3S)-3-Isopropylmalate <=> 2-Isopropylmaleate + H2O (R04001, EC 4.2.1.33). Catalysed by 3-isopropylmalate/(R)-2-methylmalate dehydratase large subunit: leuC; 3-isopropylmalate/(R)-2-methylmalate dehydratase small subunit: leuD.
3) (2R,3S)-3-Isopropylmalate => 4-Methyl-2-oxopentanoate. (2R,3S)-3-Isopropylmalate + NAD+ <=> (2S)-2-Isopropyl-3-oxosuccinate + NADH + H+ (R04426, EC 1.1.1.85). Catalysed by 3-isopropylmalate dehydrogenase: leuB (CVV65_11455). Then: 4-Methyl-2-oxopentanoate + CO2 <=> (2S)-2-Isopropyl-3-oxosuccinate (R01652). Non-enzymatic.

Isoleucine biosynthesis, pyruvate => 2-oxobutanoate (module M00535, partly present):
1) Pyruvate => (R)-2-Methylmalate. Reaction R07399. No gene is listed for this step.
2) (R)-2-Methylmalate => 2-Methylmaleate. (R)-2-Methylmalate <=> 2-Methylmaleate + H2O (R03896, EC 4.2.1.35). Catalysed by 3-isopropylmalate/(R)-2-methylmalate dehydratase large subunit: leuC; 3-isopropylmalate/(R)-2-methylmalate dehydratase small subunit: leuD.
3) 2-Methylmaleate => D-erythro-3-Methylmalate. 2-Methylmaleate + H2O <=> D-erythro-3-Methylmalate (R03898, EC 4.2.1.35). Catalysed by 3-isopropylmalate/(R)-2-methylmalate dehydratase large subunit: leuC; 3-isopropylmalate/(R)-2-methylmalate dehydratase small subunit: leuD.
4) D-erythro-3-Methylmalate => 2-Oxobutanoate. 2-Oxobutanoate + CO2 + NADH + H+ <=> D-erythro-3-Methylmalate + NAD+ (R00994, EC 1.1.1.85). Catalysed by 3-isopropylmalate dehydrogenase: leuB.

Further reactions:
* L-Threonine => 2-Oxobutanoate. L-Threonine <=> 2-Oxobutanoate + Ammonia (R00996, EC 4.3.1.19). Catalysed by threonine dehydratase: CVV65_04355, CVV65_06160, CVV65_08980.
* 3-Methyl-2-oxobutanoic acid => L-Valine. L-Valine + H2O + NAD+ <=> 3-Methyl-2-oxobutanoic acid + Ammonia + NADH + H+ (R01434, EC 1.4.1.9). Catalysed by leucine dehydrogenase: CVV65_09735.
* (S)-3-Methyl-2-oxopentanoic acid => L-Isoleucine. L-Isoleucine + NAD+ + H2O <=> (S)-3-Methyl-2-oxopentanoic acid + Ammonia + NADH + H+ (R02196, EC 1.4.1.9). Catalysed by leucine dehydrogenase: CVV65_09735.
* L-Leucine <=> 4-Methyl-2-oxopentanoate. L-Leucine + H2O + NAD+ <=> 4-Methyl-2-oxopentanoate + Ammonia + NADH + H+ (R01088, EC 1.4.1.9). Catalysed by leucine dehydrogenase: CVV65_09735.
* L-Leucine <=> 4-Methyl-2-oxopentanoate. L-Leucine + 2-Oxoglutarate <=> 4-Methyl-2-oxopentanoate + L-Glutamate (R01090, EC 2.6.1.42). Catalysed by branched-chain amino acid aminotransferase: CVV65_01230, ilvE.

Modules complete in this genome:
* Valine/isoleucine biosynthesis, pyruvate => valine / 2-oxobutanoate => isoleucine (M00019)
* Isoleucine biosynthesis, threonine => 2-oxobutanoate => isoleucine (M00570)
* Leucine biosynthesis, 2-oxoisovalerate => 2-oxoisocaproate (M00432)
